# Glycerophospholipid metabolism - Kineothrix sedimenti
KEGG pathway ksi00564
Organism: Kineothrix sedimenti (Prokaryotes > Bacteria > Clostridia > Kineothrix)
The steps and any description are KEGG's general ones. This genome's genes are matched to them by orthology.
Only part of this genome's gene assignments is listed here.
Class: Metabolism > Lipid metabolism

[Reactions]
CDP-diacylglycerol => Phosphatidylglycerophosphate. CDP-diacylglycerol + sn-Glycerol 3-phosphate <=> CMP + Phosphatidylglycerophosphate (R01801, EC 2.7.8.5). Catalysed by CDP-diacylglycerol---glycerol-3-phosphate 3-phosphatidyltransferase: pgsA (V6984_10875).
Phosphatidylglycerol => Cardiolipin. 2 Phosphatidylglycerol <=> Cardiolipin + Glycerol (R07390, EC 2.7.8.-). Catalysed by cardiolipin synthase A/B: cls (V6984_02250), cls (V6984_05450).
